Clusters of the STRING functional association network
Organism: Cucumis sativus

Lysine degradation: Csa_7G044920, Csa_6G014840, Csa_6G506030, Csa_5G376270, Csa_3G017180, Csa_3G134510, Csa_3G599480, Csa_3G797580, Csa_3G822400, Csa_2G279200
Histone H3-K9 methyltransferase, plant, and CXC domain: Csa_7G044920, Csa_3G017180, Csa_3G134510, Csa_3G797580, Csa_2G279200
Histone deacetylation, and Methyl-CpG binding domain: Csa_7G029990, Csa_7G391290, Csa_6G116140, Csa_7G432430, Csa_6G151680, Csa_6G483260, Csa_6G526520, Csa_6G492270, Csa_5G154900, Csa_5G207920, Csa_5G579010, Csa_5G484650, Csa_5G630730, Csa_5G492330, Csa_5G603960, Csa_5G623500, Csa_4G026890, Csa_4G645990, Csa_4G641700, Csa_4G652080, Csa_3G199010, Csa_3G151390, Csa_3G198510, Csa_2G138760, Csa_1G004130, Csa_1G169930, Csa_1G522010, Csa_1G629170, Csa_1G629160
Histone deacetylation, and Chromatin organization modifier domain: Csa_6G116140, Csa_7G432430, Csa_6G151680, Csa_6G483260, Csa_6G526520, Csa_6G492270, Csa_5G207920, Csa_5G579010, Csa_5G484650, Csa_5G630730, Csa_5G492330, Csa_5G603960, Csa_5G623500, Csa_4G026890, Csa_4G645990, Csa_4G641700, Csa_3G199010, Csa_3G151390, Csa_3G198510, Csa_2G138760, Csa_1G004130, Csa_1G169930, Csa_1G629170, Csa_1G629160
Mixed, incl. Histone deacetylase family, and Sin3, C-terminal: Csa_5G484650, Csa_5G603960, Csa_4G026890, Csa_4G641700, Csa_3G199010, Csa_3G151390, Csa_3G198510, Csa_2G138760, Csa_1G004130, Csa_1G169930, Csa_1G629170, Csa_1G629160
Mixed, incl. Histone deacetylase class II, eukaryotic-type, and Snf2, ATP coupling domain: Csa_4G026890, Csa_3G151390, Csa_2G138760, Csa_1G004130, Csa_1G629170, Csa_1G629160
Mixed, incl. Histone H3-K9 deacetylation, and PX domain-containing protein EREX-like: Csa_6G116140, Csa_7G432430, Csa_6G492270, Csa_5G207920, Csa_5G492330
Methyl-CpG binding domain, and Domain of unknown function DUF1087: Csa_7G029990, Csa_7G391290, Csa_5G154900, Csa_4G652080, Csa_1G522010
Mixed, incl. E3 ubiquitin protein ligase DRIP1-like, and Chromo shadow domain: Csa_7G380120, Csa_6G088060, Csa_6G155540, Csa_6G078540, Csa_6G425820, Csa_6G517990, Csa_3G143560, Csa_3G126820, Csa_2G224300, Csa_2G010320
E3 ubiquitin protein ligase DRIP1-like, and Chromo shadow domain: Csa_7G380120, Csa_6G517990, Csa_3G143560, Csa_3G126820, Csa_2G224300
Chromatin remodeling, and High mobility group protein HMGB, plant: Csa_7G341250, Csa_7G407730, Csa_7G219230, Csa_7G375790, Csa_6G045070, Csa_7G412880, Csa_6G00090, Csa_6G476110, Csa_6G199780, Csa_6G104630, Csa_6G495790, Csa_6G491700, Csa_6G181510, Csa_6G433800, Csa_6G301600, Csa_6G449290, Csa_6G505820, Csa_6G522770, Csa_5G182650, Csa_5G168770, Csa_6G517140, Csa_5G182640, Csa_5G387970, Csa_5G608350, Csa_4G046630, Csa_4G309150, Csa_3G002290, Csa_4G337880, Csa_3G006780, Csa_3G047790, Csa_3G141760, Csa_3G808390, Csa_2G076020, Csa_3G824760, Csa_2G011600, Csa_2G121990, Csa_2G007400, Csa_2G225360, Csa_2G338900, Csa_1G065410, Csa_1G021970, Csa_1G001380, Csa_1G123490, Csa_1G145940, Csa_1G560800
Mixed, incl. INO80-type complex, and NuA4 histone acetyltransferase complex: Csa_7G341250, Csa_7G407730, Csa_7G375790, Csa_6G045070, Csa_7G412880, Csa_6G00090, Csa_6G495790, Csa_6G491700, Csa_6G181510, Csa_6G301600, Csa_6G505820, Csa_6G522770, Csa_5G182650, Csa_5G168770, Csa_6G517140, Csa_5G182640, Csa_5G387970, Csa_4G046630, Csa_4G309150, Csa_3G002290, Csa_4G337880, Csa_3G006780, Csa_3G141760, Csa_3G808390, Csa_3G824760, Csa_2G011600, Csa_2G007400, Csa_2G225360, Csa_1G021970, Csa_1G145940, Csa_1G560800
Mixed, incl. Swr1 complex, and Enhancer of polycomb-like: Csa_7G375790, Csa_6G045070, Csa_7G412880, Csa_6G00090, Csa_6G495790, Csa_6G491700, Csa_6G181510, Csa_6G505820, Csa_5G168770, Csa_5G387970, Csa_4G046630, Csa_3G808390, Csa_3G824760, Csa_2G011600, Csa_2G225360, Csa_1G560800
Swr1 complex, and Protein of unknown function DUF2358: Csa_7G412880, Csa_6G00090, Csa_6G495790, Csa_6G181510, Csa_5G168770, Csa_4G046630, Csa_3G808390, Csa_3G824760, Csa_2G011600, Csa_2G225360
Swr1 complex: Csa_7G412880, Csa_6G495790, Csa_6G181510, Csa_3G808390, Csa_3G824760
Enhancer of polycomb-like, and RNA binding activity-knot of a chromodomain: Csa_7G375790, Csa_6G045070, Csa_6G491700, Csa_6G505820, Csa_5G387970, Csa_1G560800
Mixed, incl. Actin family, and Positive regulation of chromosome organization: Csa_7G407730, Csa_6G301600, Csa_5G182650, Csa_6G517140, Csa_5G182640, Csa_3G002290, Csa_4G337880, Csa_3G006780, Csa_3G141760, Csa_2G007400, Csa_1G021970
Mixed, incl. Actin, and Positive regulation of chromosome organization: Csa_6G301600, Csa_5G182650, Csa_5G182640, Csa_4G337880, Csa_3G141760, Csa_1G021970
Mixed, incl. Protein DEK, and Sulfite exporter TauE/SafE: Csa_7G219230, Csa_6G476110, Csa_6G199780, Csa_6G104630, Csa_6G433800, Csa_6G449290, Csa_5G608350, Csa_3G047790, Csa_2G121990, Csa_2G338900, Csa_1G065410, Csa_1G001380, Csa_1G123490
Mixed, incl. DNA translocase activity, and Domain in different transcription and chromosome remodeling factors: Csa_7G219230, Csa_6G476110, Csa_6G199780, Csa_6G104630, Csa_2G338900, Csa_1G001380
Mixed, incl. Ribosomal protein S13, and Mitotic G2 DNA damage checkpoint signaling: Csa_7G420820, Csa_6G052770, Csa_6G483430, Csa_5G114610, Csa_1G657490
Mixed, incl. SWIB domain, and Glucan endo-1,3-beta-D-glucosidase activity: Csa_7G064600, Csa_7G071540, Csa_7G267930, Csa_7G006220, Csa_7G267920, Csa_7G252680, Csa_6G078570, Csa_6G425110, Csa_6G305300, Csa_6G523410, Csa_6G367120, Csa_6G486900, Csa_4G043940, Csa_4G652850, Csa_4G377700, Csa_4G493210, Csa_4G361800, Csa_4G377200, Csa_4G664510, Csa_3G126840, Csa_3G144150, Csa_3G000100, Csa_3G110680, Csa_3G171220, Csa_3G122300, Csa_3G585900, Csa_3G758990, Csa_2G005360, Csa_2G295440, Csa_2G416760, Csa_1G001390, Csa_1G164660, Csa_1G595910, Csa_1G436330, Csa_1G595900
Mixed, incl. SWIB domain, and SWIRM-associated region 1: Csa_7G064600, Csa_7G071540, Csa_7G267930, Csa_7G006220, Csa_7G267920, Csa_7G252680, Csa_6G078570, Csa_6G425110, Csa_6G305300, Csa_6G367120, Csa_6G486900, Csa_4G043940, Csa_4G652850, Csa_4G493210, Csa_4G361800, Csa_4G664510, Csa_3G126840, Csa_3G144150, Csa_3G000100, Csa_3G110680, Csa_3G171220, Csa_3G122300, Csa_3G585900, Csa_3G758990, Csa_2G005360, Csa_2G416760, Csa_1G001390, Csa_1G164660, Csa_1G436330, Csa_1G595900
Mixed, incl. SWIB domain, and SWIRM-associated region 1: Csa_7G064600, Csa_7G267930, Csa_7G006220, Csa_7G267920, Csa_7G252680, Csa_6G425110, Csa_6G305300, Csa_6G367120, Csa_6G486900, Csa_4G043940, Csa_4G652850, Csa_4G493210, Csa_4G361800, Csa_4G664510, Csa_3G126840, Csa_3G144150, Csa_3G000100, Csa_3G110680, Csa_3G171220, Csa_3G122300, Csa_3G585900, Csa_3G758990, Csa_2G005360, Csa_1G001390, Csa_1G164660
Mixed, incl. SWI/SNF complex, and GYF domain: Csa_7G064600, Csa_7G267930, Csa_7G006220, Csa_7G267920, Csa_7G252680, Csa_6G425110, Csa_6G305300, Csa_6G367120, Csa_4G043940, Csa_4G652850, Csa_4G361800, Csa_4G664510, Csa_3G144150, Csa_3G000100, Csa_3G110680, Csa_3G171220, Csa_3G122300, Csa_3G585900, Csa_2G005360, Csa_1G001390
SWIRM-associated region 1, and RMTs methylate histone arginines: Csa_7G064600, Csa_7G267930, Csa_7G267920, Csa_7G252680, Csa_6G425110, Csa_6G305300, Csa_6G367120, Csa_4G652850, Csa_4G361800, Csa_4G664510, Csa_3G144150, Csa_3G110680, Csa_3G171220, Csa_3G585900, Csa_1G001390
SWI/SNF complex, and HMGB9-like, ARID/BRIGHT DNA binding domain: Csa_7G064600, Csa_7G267920, Csa_6G305300, Csa_6G367120, Csa_4G652850, Csa_4G361800, Csa_4G664510, Csa_3G144150, Csa_3G171220, Csa_3G585900
HMGB9-like, ARID/BRIGHT DNA binding domain, and SWI/SNF complex: Csa_7G064600, Csa_6G305300, Csa_4G652850, Csa_4G361800, Csa_3G171220
Mixed, incl. Zinc finger, TAZ-type, and Transcription factor AIG1-like: Csa_7G113320, Csa_7G113310, Csa_6G194130, Csa_6G011720, Csa_6G108550, Csa_6G495100, Csa_6G499060, Csa_5G027940, Csa_5G589890, Csa_4G000010, Csa_3G000050, Csa_3G173030, Csa_3G172930, Csa_3G630270, Csa_3G841480, Csa_3G815450, Csa_2G013280, Csa_2G013320, Csa_1G002030, Csa_2G370560, Csa_1G032450, Csa_1G049460
Mixed, incl. Transcription factor AIG1-like, and Nuclear Receptor transcription pathway: Csa_6G194130, Csa_6G011720, Csa_6G108550, Csa_6G495100, Csa_6G499060, Csa_5G027940, Csa_5G589890, Csa_4G000010, Csa_3G000050, Csa_3G173030, Csa_3G172930, Csa_3G841480, Csa_3G815450, Csa_1G002030, Csa_2G370560
Mixed, incl. Zinc finger, TAZ-type, and Nuclear Receptor transcription pathway: Csa_6G194130, Csa_6G011720, Csa_6G495100, Csa_5G027940, Csa_4G000010, Csa_3G000050, Csa_3G815450, Csa_2G370560
F-box protein At5g50450/At1g67340-like, and RF2-like transcription factor, bZIP domain: Csa_6G499060, Csa_5G589890, Csa_3G173030, Csa_3G172930, Csa_1G002030
Mixed, incl. BTB/POZ and TAZ domain-containing protein 1/2/3/4/5, and Histone H3-K9 acetylation: Csa_7G113320, Csa_7G113310, Csa_3G630270, Csa_2G013280, Csa_2G013320, Csa_1G032450, Csa_1G049460
RNA Polymerase II Promoter Escape: Csa_7G390040, Csa_6G014650, Csa_7G374590, Csa_7G426580, Csa_6G014610, Csa_6G188660, Csa_6G510870, Csa_6G490020, Csa_6G517270, Csa_5G152930, Csa_6G502590, Csa_5G435050, Csa_6G517340, Csa_5G169080, Csa_5G312340, Csa_5G600940, Csa_5G492360, Csa_5G492870, Csa_4G009360, Csa_4G049080, Csa_5G643990, Csa_4G098200, Csa_4G338430, Csa_4G415910, Csa_4G338420, Csa_3G039340, Csa_4G651950, Csa_3G036500, Csa_3G143540, Csa_3G002510, Csa_3G129690, Csa_3G166240, Csa_3G624050, Csa_3G690810, Csa_3G822200, Csa_3G815480, Csa_3G877600, Csa_2G093850, Csa_2G193330, Csa_2G401990, Csa_2G072450, Csa_1G024870, Csa_2G401490, Csa_1G043180, Csa_2G363560, Csa_1G020880, Csa_1G257890, Csa_1G257900, Csa_1G599390
Mixed, incl. Ribosomal protein S6e, and Ribosomal protein S5, C-terminal: Csa_6G452740, Csa_6G499750, Csa_3G118140, Csa_3G686210, Csa_2G060430, Csa_2G369060, Csa_1G662780
Basal transcription factors: Csa_7G390040, Csa_6G188660, Csa_6G490020, Csa_6G517270, Csa_5G152930, Csa_6G502590, Csa_5G169080, Csa_5G492360, Csa_5G492870, Csa_4G049080, Csa_4G098200, Csa_4G338430, Csa_4G415910, Csa_4G338420, Csa_3G036500, Csa_3G129690, Csa_3G624050, Csa_2G401990, Csa_2G072450, Csa_1G024870, Csa_2G401490, Csa_2G363560, Csa_1G020880, Csa_1G257890, Csa_1G257900, Csa_1G599390
Transcription factor TFIIH holo complex, and Transcription factor TFIIA complex: Csa_7G390040, Csa_6G188660, Csa_6G490020, Csa_6G517270, Csa_5G152930, Csa_6G502590, Csa_5G169080, Csa_4G049080, Csa_4G098200, Csa_4G338430, Csa_4G415910, Csa_4G338420, Csa_3G036500, Csa_3G624050, Csa_2G401990, Csa_2G072450, Csa_1G024870, Csa_2G401490, Csa_1G020880, Csa_1G257890, Csa_1G599390
Transcription factor TFIIH holo complex: Csa_7G390040, Csa_6G490020, Csa_6G517270, Csa_5G152930, Csa_5G169080, Csa_4G338420, Csa_3G036500, Csa_2G072450, Csa_1G024870, Csa_1G257890
Transcription factor TFIIK complex, and Transcription factor TFIIH core complex: Csa_7G390040, Csa_6G490020, Csa_5G169080, Csa_2G072450, Csa_1G024870
Transcription factor TFIIE complex, and Transcription Factor IIF, Rap30/Rap74, interaction: Csa_6G188660, Csa_4G049080, Csa_3G624050, Csa_1G020880, Csa_1G599390
